AGORA2 Clostridium saccharogumia DSM 17460: Cholesterol metabolism
Organism: Clostridium saccharogumia DSM 17460
4 reactions and 4 genes.

- Dimethylallyl diphosphate + Isopentenyl diphosphate => Geranyl diphosphate + Diphosphate in the cytosol. Dimethylallyltranstransferase (EC 2.5.1.1), encoded by g.240337.CDS.402 and unknown gene and g.240337.CDS.402 and g.240337.CDS.402.
- Geranyl diphosphate + Isopentenyl diphosphate => Farnesyl diphosphate + Diphosphate in the cytosol. Geranyltranstransferase (EC 2.5.1.10), encoded by (g.240337.CDS.402 and unknown gene and g.240337.CDS.402 and g.240337.CDS.402) or g.240337.CDS.402.
- Farnesyl diphosphate + Isopentenyl diphosphate => 2-trans,6-trans,10-trans-geranylgeranyl diphosphate(3-) + Diphosphate in the cytosol. Farnesyltranstransferase (EC 2.5.1.29), encoded by g.240337.CDS.402 or (g.240337.CDS.1219 or g.240337.CDS.2035).
- Farnesyl diphosphate + Isopentenyl diphosphate => Diphosphate + trans,trans,cis-Geranylgeranyl diphosphate in the cytosol. Farnesyltranstransferase (Trans, Trans, Cis-Geranylgeranyl Diphosphate-Generating) (EC 2.5.1.-), encoded by g.240337.CDS.370.